# O-Antigen repeat unit biosynthesis - Phytobacter sp. MRY16-398
KEGG pathway mety00542
Organism: Phytobacter sp. MRY16-398 (Prokaryotes > Bacteria > Enterobacteria > Phytobacter)
Projected from a reference pathway through KEGG orthologs, so not all of it need apply to this organism.
Class: Metabolism > Glycan biosynthesis and metabolism

## Genes
  wecA (MRY16398_54570): undecaprenyl-phosphate alpha-N-acetylglucosaminyl 1-phosphate transferase [K02851; EC 2.7.8.33, 2.7.8.35]
